Histidine metabolism - Sinomonas atrocyanea
KEGG pathway satk00340
Organism: Sinomonas atrocyanea (Prokaryotes > Bacteria > Actinomycetota > Sinomonas)
The steps and any description are KEGG's general ones. This genome's genes are matched to them by orthology.
Class: Metabolism > Amino acid metabolism

[Histidine biosynthesis, PRPP => histidine (module M00026, complete in this genome)]
1) 5-Phospho-alpha-D-ribose 1-diphosphate <=> 1-(5-Phospho-D-ribosyl)-ATP. 1-(5-Phospho-D-ribosyl)-ATP + Diphosphate <=> ATP + 5-Phospho-alpha-D-ribose 1-diphosphate (R01071, EC 2.4.2.17). Catalysed by ATP phosphoribosyltransferase: SA2016_1917.
2) 1-(5-Phospho-D-ribosyl)-ATP => Phosphoribosyl-AMP. 1-(5-Phospho-D-ribosyl)-ATP + H2O <=> Phosphoribosyl-AMP + Diphosphate (R04035, EC 3.6.1.31). Catalysed by phosphoribosyl-ATP pyrophosphohydrolase: SA2016_1916.
3) Phosphoribosyl-AMP => 5-(5-Phospho-D-ribosylaminoformimino)-1-(5-phosphoribosyl)-imidazole-4-carboxamide. Phosphoribosyl-AMP + H2O <=> 5-(5-Phospho-D-ribosylaminoformimino)-1-(5-phosphoribosyl)-imidazole-4-carboxamide (R04037, EC 3.5.4.19). Catalysed by phosphoribosyl-AMP cyclohydrolase: SA2016_1921.
4) 5-(5-Phospho-D-ribosylaminoformimino)-1-(5-phosphoribosyl)-imidazole-4-carboxamide <=> N-(5'-Phospho-D-1'-ribulosylformimino)-5-amino-1-(5''-phospho-D-ribosyl)-4-imidazolecarboxamide (R04640, EC 5.3.1.16). Catalysed by phosphoribosyl isomerase A: SA2016_1703.
5) N-(5'-Phospho-D-1'-ribulosylformimino)-5-amino-1-(5''-phospho-D-ribosyl)-4-imidazolecarboxamide => D-erythro-1-(Imidazol-4-yl)glycerol 3-phosphate. N-(5'-Phospho-D-1'-ribulosylformimino)-5-amino-1-(5''-phospho-D-ribosyl)-4-imidazolecarboxamide + L-Glutamine <=> D-erythro-1-(Imidazol-4-yl)glycerol 3-phosphate + 1-(5'-Phosphoribosyl)-5-amino-4-imidazolecarboxamide + L-Glutamate (R04558, EC 4.3.2.10). Catalysed by imidazole glycerol-phosphate synthase subunit HisF: SA2016_1918; imidazole glycerol-phosphate synthase subunit HisH: SA2016_1701.
6) D-erythro-1-(Imidazol-4-yl)glycerol 3-phosphate => 3-(Imidazol-4-yl)-2-oxopropyl phosphate. D-erythro-1-(Imidazol-4-yl)glycerol 3-phosphate <=> 3-(Imidazol-4-yl)-2-oxopropyl phosphate + H2O (R03457, EC 4.2.1.19). Catalysed by imidazoleglycerol-phosphate dehydratase: SA2016_1700.
7) 3-(Imidazol-4-yl)-2-oxopropyl phosphate <=> L-Histidinol phosphate. L-Histidinol phosphate + 2-Oxoglutarate <=> 3-(Imidazol-4-yl)-2-oxopropyl phosphate + L-Glutamate (R03243, EC 2.6.1.9). Catalysed by histidinol-phosphate aminotransferase: SA2016_1699, SA2016_3719.
8) L-Histidinol phosphate => L-Histidinol. L-Histidinol phosphate + H2O <=> L-Histidinol + Orthophosphate (R03013, EC 3.1.3.15). Catalysed by histidinol-phosphatase: SA2016_2574.
9) L-Histidinol => L-Histidinal. L-Histidinol + NAD+ <=> L-Histidinal + NADH + H+ (R03012, EC 1.1.1.23). Catalysed by histidinol dehydrogenase: SA2016_1826.
10) L-Histidinal => L-Histidine. L-Histidinal + H2O + NAD+ <=> L-Histidine + NADH + H+ (R01163, EC 1.1.1.23). Catalysed by histidinol dehydrogenase: SA2016_1826.

[Histidine degradation, histidine => N-formiminoglutamate => glutamate (module M00045, complete in this genome)]
1) L-Histidine => Urocanate. L-Histidine <=> Urocanate + Ammonia (R01168, EC 4.3.1.3). Catalysed by histidine ammonia-lyase: SA2016_0369.
2) Urocanate => 4-Imidazolone-5-propanoate. 4-Imidazolone-5-propanoate <=> Urocanate + H2O (R02914, EC 4.2.1.49). Catalysed by urocanate hydratase: SA2016_0368.
3) 4-Imidazolone-5-propanoate => N-Formimino-L-glutamate. 4-Imidazolone-5-propanoate + H2O <=> N-Formimino-L-glutamate (R02288, EC 3.5.2.7). Catalysed by imidazolonepropionase: SA2016_1572.
4) N-Formimino-L-glutamate => N-Formyl-L-glutamate. Reaction R02286. No gene is listed for this step.
5) N-Formyl-L-glutamate => L-Glutamate. Reaction R00525. No gene is listed for this step.
- Alternative to steps 4-5: N-Formimino-L-glutamate => L-Glutamate. N-Formimino-L-glutamate + H2O <=> L-Glutamate + Formamide (R02285, EC 3.5.3.8). Catalysed by formiminoglutamase: SA2016_0376.

[Further reactions]
- Imidazole-4-acetaldehyde => Imidazole-4-acetate. Imidazole-4-acetaldehyde + NAD+ + H2O <=> Imidazole-4-acetate + NADH + H+ (R04065, EC 1.2.1.3). Catalysed by aldehyde dehydrogenase (NAD+): SA2016_3865.

[Modules complete in this genome]
- Histidine biosynthesis, PRPP => histidine (M00026)
- Histidine degradation, histidine => N-formiminoglutamate => glutamate (M00045)
